TCA cycle in Candidatus Roseilinea

Genome GCA_025998955.1 (Chloroflexota); 11 of 16 orthologous groups present.

- GltA, Citrate synthase (COG0372; EC 2.3.3.16): KatS3mg053_3205 (BCX05267.1, 390 aa)
  oxaloacetate + acetyl-CoA + H2O = citrate + CoA + H(+)
- AcnA, Aconitase A (COG1048; EC 4.2.1.3): KatS3mg053_3548 (BCX05610.1, 899 aa)
  citrate = D-threo-isocitrate
- Icd, Isocitrate dehydrogenase (COG0538; EC 1.1.1.42): KatS3mg053_0833 (BCX02895.1, 627 aa)
  D-threo-isocitrate + NADP(+) = 2-oxoglutarate + CO2 + NADPH
- LeuB, Isocitrate dehydrogenase (COG0473; EC 1.1.1.42): KatS3mg053_0835 (BCX02897.1, 484 aa), KatS3mg053_2357 (BCX04419.1, 337 aa), KatS3mg053_2493 (BCX04555.1, 359 aa)
  D-threo-isocitrate + NADP(+) = 2-oxoglutarate + CO2 + NADPH
- SucD, Succinyl-CoA synthetase, alpha subunit (COG0074; EC 6.2.1.5): KatS3mg053_3644 (BCX05706.1, 286 aa)
  succinate + ATP + CoA = succinyl-CoA + ADP + phosphate
- SucC, Succinyl-CoA synthetase, beta subunit (COG0045; EC 6.2.1.5): KatS3mg053_4016 (BCX06078.1, 380 aa)
  succinate + ATP + CoA = succinyl-CoA + ADP + phosphate
- SdhA, Succinate dehydrogenase, flavoprotein subunit (COG1053; EC 1.3.5.1): KatS3mg053_2361 (BCX04423.1, 591 aa)
  a quinone + succinate = fumarate + a quinol
- SdhB/FrdB, Succinate dehydrogenase, Fe-S protein subunit (COG0479; EC 1.3.5.1): KatS3mg053_2360 (BCX04422.1, 238 aa)
  a quinone + succinate = fumarate + a quinol
- FumC, Fumarase hydratase, class II (COG0114; EC 4.2.1.2): KatS3mg053_2946 (BCX05008.1, 483 aa)
  (S)-malate = fumarate + H2O
- Mdh, Malate dehydrogenase (COG0039; EC 1.1.1.37): KatS3mg053_3577 (BCX05639.1, 313 aa)
  (S)-malate + NAD(+) = oxaloacetate + NADH + H(+)
- AllD, Malate dehydrogenase (COG2055; EC 1.1.1.37): KatS3mg053_1843 (BCX03905.1, 345 aa)
  (S)-malate + NAD(+) = oxaloacetate + NADH + H(+)
Not found in this genome: AcnB (COG1049), IcdM (COG2838), SucA (COG0567), TtdA (COG1951), FumA (COG1838)
